Organism: Mesoflavibacter zeaxanthinifaciens subsp. sabulilitoris. Proteins placed by automatic annotation (unreviewed entries).

Sub-pathway: glutaryl-CoA from L-lysine
Step 6 of 6: dihydrolipoyllysine-residue succinyltransferase (EC 2.3.1.61). Genes: C7H61_04215 (A0A2T1NID2)
  N(6)-[(R)-dihydrolipoyl]-L-lysyl-[protein] + succinyl-CoA = N(6)-[(R)-S(8)-succinyldihydrolipoyl]-L-lysyl-[protein] + CoA [RHEA:15213]

Pathway: L-lysine degradation via saccharopine pathway (amino-acid degradation) in Mesoflavibacter zeaxanthinifaciens subsp. sabulilitoris.
